Pathway: Polyketide sugar unit biosynthesis - Comamonas kerstersii
KEGG pathway cke00523
Organism: Comamonas kerstersii (Prokaryotes > Bacteria > Betaproteobacteria > Comamonas)
The steps and any description are KEGG's general ones. This genome's genes are matched to them by orthology.
Class: Metabolism > Metabolism of terpenoids and polyketides

dTDP-L-Rha biosynthesis, Glc-1P => dTDP-L-Rha (module M00793, complete in this genome):
(1) D-Glucose 1-phosphate => dTDP-glucose. dTTP + D-Glucose 1-phosphate <=> Diphosphate + dTDP-glucose (R02328, EC 2.7.7.24). Catalysed by glucose-1-phosphate thymidylyltransferase: B5M06_03325.
(2) dTDP-glucose => dTDP-4-oxo-6-deoxy-D-glucose. dTDP-glucose <=> dTDP-4-oxo-6-deoxy-D-glucose + H2O (R06513, EC 4.2.1.46). Catalysed by dTDP-glucose 4,6-dehydratase: B5M06_03335.
(3) dTDP-4-oxo-6-deoxy-D-glucose <=> dTDP-4-dehydro-beta-L-rhamnose (R06514, EC 5.1.3.13). Catalysed by dTDP-4-dehydrorhamnose 3,5-epimerase: B5M06_03320.
(4) dTDP-4-dehydro-beta-L-rhamnose => dTDP-L-rhamnose. dTDP-L-rhamnose + NADP+ <=> dTDP-4-dehydro-beta-L-rhamnose + NADPH + H+ (R02777, EC 1.1.1.133). Catalysed by dTDP-4-dehydrorhamnose reductase: B5M06_03330.

Modules complete in this genome:
  dTDP-L-Rha biosynthesis, Glc-1P => dTDP-L-Rha (M00793)
